Pathway: Fatty acid degradation - Fuerstiella marisgermanici
KEGG pathway fmr00071
Organism: Fuerstiella marisgermanici (Prokaryotes > Bacteria > Planctomycetota > Fuerstiella)
Projected from a reference pathway through KEGG orthologs, so not all of it need apply to this organism.
Class: Metabolism > Lipid metabolism

[Reactions]
* trans-Hexadec-2-enoyl-CoA <=> (S)-3-Hydroxyhexadecanoyl-CoA. (S)-3-Hydroxyhexadecanoyl-CoA <=> trans-Hexadec-2-enoyl-CoA + H2O (R04738, EC 4.2.1.17). Catalysed by 3-hydroxyacyl-CoA dehydrogenase / enoyl-CoA hydratase / 3-hydroxybutyryl-CoA epimerase: fadJ (Fuma_00227).
* (S)-3-Hydroxyhexadecanoyl-CoA <=> 3-Oxopalmitoyl-CoA. (S)-3-Hydroxyhexadecanoyl-CoA + NAD+ <=> 3-Oxopalmitoyl-CoA + NADH + H+ (R04737, EC 1.1.1.35). Catalysed by 3-hydroxyacyl-CoA dehydrogenase / enoyl-CoA hydratase / 3-hydroxybutyryl-CoA epimerase: fadJ.
* trans-Tetradec-2-enoyl-CoA <=> (S)-3-Hydroxytetradecanoyl-CoA. (S)-3-Hydroxytetradecanoyl-CoA <=> trans-Tetradec-2-enoyl-CoA + H2O (R04740, EC 4.2.1.17). Catalysed by 3-hydroxyacyl-CoA dehydrogenase / enoyl-CoA hydratase / 3-hydroxybutyryl-CoA epimerase: fadJ.
* (S)-3-Hydroxytetradecanoyl-CoA <=> 3-Oxotetradecanoyl-CoA. (S)-3-Hydroxytetradecanoyl-CoA + NAD+ <=> 3-Oxotetradecanoyl-CoA + NADH (R04739, EC 1.1.1.35). Catalysed by 3-hydroxyacyl-CoA dehydrogenase / enoyl-CoA hydratase / 3-hydroxybutyryl-CoA epimerase: fadJ.
* 2-trans-Dodecenoyl-CoA <=> (S)-3-Hydroxydodecanoyl-CoA. (S)-3-Hydroxydodecanoyl-CoA <=> 2-trans-Dodecenoyl-CoA + H2O (R04170, EC 4.2.1.17). Catalysed by 3-hydroxyacyl-CoA dehydrogenase / enoyl-CoA hydratase / 3-hydroxybutyryl-CoA epimerase: fadJ.
* (S)-3-Hydroxydodecanoyl-CoA <=> 3-Oxododecanoyl-CoA. (S)-3-Hydroxydodecanoyl-CoA + NAD+ <=> 3-Oxododecanoyl-CoA + NADH + H+ (R04741, EC 1.1.1.35). Catalysed by 3-hydroxyacyl-CoA dehydrogenase / enoyl-CoA hydratase / 3-hydroxybutyryl-CoA epimerase: fadJ.
* trans-Dec-2-enoyl-CoA <=> (S)-Hydroxydecanoyl-CoA. (S)-Hydroxydecanoyl-CoA <=> trans-Dec-2-enoyl-CoA + H2O (R04744, EC 4.2.1.17). Catalysed by 3-hydroxyacyl-CoA dehydrogenase / enoyl-CoA hydratase / 3-hydroxybutyryl-CoA epimerase: fadJ.
* trans-Oct-2-enoyl-CoA <=> (S)-3-Hydroxyoctanoyl-CoA. (S)-3-Hydroxyoctanoyl-CoA <=> trans-Oct-2-enoyl-CoA + H2O (R04746, EC 4.2.1.17). Catalysed by 3-hydroxyacyl-CoA dehydrogenase / enoyl-CoA hydratase / 3-hydroxybutyryl-CoA epimerase: fadJ.
* (S)-3-Hydroxyoctanoyl-CoA <=> 3-Oxooctanoyl-CoA. (S)-3-Hydroxyoctanoyl-CoA + NAD+ <=> 3-Oxooctanoyl-CoA + NADH + H+ (R04745, EC 1.1.1.35). Catalysed by 3-hydroxyacyl-CoA dehydrogenase / enoyl-CoA hydratase / 3-hydroxybutyryl-CoA epimerase: fadJ.
* trans-Hex-2-enoyl-CoA <=> (S)-Hydroxyhexanoyl-CoA. (S)-Hydroxyhexanoyl-CoA <=> trans-Hex-2-enoyl-CoA + H2O (R04749, EC 4.2.1.17). Catalysed by 3-hydroxyacyl-CoA dehydrogenase / enoyl-CoA hydratase / 3-hydroxybutyryl-CoA epimerase: fadJ.
* (S)-Hydroxyhexanoyl-CoA <=> 3-Oxohexanoyl-CoA. (S)-Hydroxyhexanoyl-CoA + NAD+ <=> 3-Oxohexanoyl-CoA + NADH + H+ (R04748, EC 1.1.1.35). Catalysed by 3-hydroxyacyl-CoA dehydrogenase / enoyl-CoA hydratase / 3-hydroxybutyryl-CoA epimerase: fadJ.
* 3-Oxohexanoyl-CoA <=> Butanoyl-CoA + Acetyl-CoA. Acetyl-CoA + Butanoyl-CoA <=> CoA + 3-Oxohexanoyl-CoA (R01177, EC 2.3.1.9). Catalysed by acetyl-CoA C-acetyltransferase: Fuma_00226, thlA (Fuma_03275).
* Crotonoyl-CoA <=> (S)-3-Hydroxybutanoyl-CoA. (S)-3-Hydroxybutanoyl-CoA <=> Crotonoyl-CoA + H2O (R03026, EC 4.2.1.17). Catalysed by 3-hydroxyacyl-CoA dehydrogenase / enoyl-CoA hydratase / 3-hydroxybutyryl-CoA epimerase: fadJ.
* (S)-3-Hydroxybutanoyl-CoA <=> Acetoacetyl-CoA. (S)-3-Hydroxybutanoyl-CoA + NAD+ <=> Acetoacetyl-CoA + NADH + H+ (R01975, EC 1.1.1.35). Catalysed by 3-hydroxyacyl-CoA dehydrogenase / enoyl-CoA hydratase / 3-hydroxybutyryl-CoA epimerase: fadJ.
* Acetoacetyl-CoA <=> Acetyl-CoA. 2 Acetyl-CoA <=> CoA + Acetoacetyl-CoA (R00238, EC 2.3.1.9). Catalysed by acetyl-CoA C-acetyltransferase: Fuma_00226, thlA.
* Hexadecanoic acid <=> Palmitoyl-CoA. ATP + Hexadecanoic acid + CoA <=> AMP + Palmitoyl-CoA + Diphosphate (R01280, EC 6.2.1.3). Catalysed by long-chain-fatty-acid---CoA ligase: lcfB (Fuma_00225).
* (S)-3-Hydroxybutanoyl-CoA <=> (R)-3-Hydroxybutanoyl-CoA (R03276, EC 5.1.2.3). Catalysed by 3-hydroxyacyl-CoA dehydrogenase / enoyl-CoA hydratase / 3-hydroxybutyryl-CoA epimerase: fadJ.
* Acyl-carrier protein + Long-chain fatty acid <=> Long-chain acyl-[acyl-carrier protein]. ATP + Long-chain fatty acid + Acyl-carrier protein <=> AMP + Diphosphate + Long-chain acyl-[acyl-carrier protein] (R01406, EC 6.2.1.20). Catalysed by acyl-[acyl-carrier-protein]-phospholipid O-acyltransferase / long-chain-fatty-acid--[acyl-carrier-protein] ligase: aas (Fuma_06678).
* Aldehyde <=> Fatty acid. Aldehyde + NAD+ + H2O <=> Fatty acid + NADH + H+ (R00631, EC 1.2.1.3). Catalysed by aldehyde dehydrogenase (NAD+): betB_2 (Fuma_04383).

[Modules complete in this genome]
* beta-Oxidation, acyl-CoA synthesis (M00086)
